Organism: Durio zibethinus
Source: MapMan bin assignment (PLAZA 5.0)

Genes assigned to this bin (1):
- Duzib093G1971

MapMan bin: Coenzyme metabolism > prenylquinone biosynthesis > plastoquinone biosynthesis > homogentisate solanesyltransferase (HST)
Identifier: 7.8.4.1
Parent bin: Coenzyme metabolism > prenylquinone biosynthesis > plastoquinone biosynthesis
